Organism: Kluyveromyces dobzhanskii CBS 2104. Proteins placed by automatic annotation (unreviewed entries).

Member: pyridoxal 5'-phosphate synthase (glutamine hydrolyzing) (EC 4.3.3.6). Genes: KLDO_g11 (A0A0A8L0L2)
  aldehydo-D-ribose 5-phosphate + D-glyceraldehyde 3-phosphate + L-glutamine = pyridoxal 5'-phosphate + L-glutamate + phosphate + 3 H2O + H(+) [RHEA:31507]

Pathway: pyridoxal 5'-phosphate biosynthesis (cofactor biosynthesis) in Kluyveromyces dobzhanskii CBS 2104.
